PlantSEED subsystem: Thiamin biosynthesis

Organism: Solanum tuberosum. PlantSEED functional roles with their genes and reactions; genes were assigned by protein similarity to curated Arabidopsis enzymes.

Hydroxymethylpyrimidine kinase (EC 2.7.1.49)
  genes: PGSC0003DMP400041143
  ATP + Toxopyrimidine <=> ADP + H+ + 4-Amino-5-phosphomethyl-2-methylpyrimidine
Hydroxyethylthiazole kinase (EC 2.7.1.50)
  genes: PGSC0003DMP400047305, PGSC0003DMP400047203
  ATP + 4-Methyl-5--2-hydroxyethyl-thiazole <=> ADP + H+ + 4-Methyl-5--2-phosphoethyl-thiazole
Thiamin-phosphate pyrophosphorylase (EC 2.5.1.3)
  genes: PGSC0003DMP400041143
  H+ + 4-Methyl-5--2-phosphoethyl-thiazole + 4-Amino-2-methyl-5-diphosphomethylpyrimidine <=> PPi + Thiamine phosphate
  ADP + 4-Amino-2-methyl-5-diphosphomethylpyrimidine => ATP + 4-Amino-5-phosphomethyl-2-methylpyrimidine
Thiamin pyrophosphokinase (EC 2.7.6.2)
  genes: PGSC0003DMP400020135
  ATP + Thiamin <=> AMP + TPP
Hydroxymethylpyrimidine phosphate kinase ThiD (EC 2.7.4.7)
  genes: PGSC0003DMP400041143
  ADP + 4-Amino-2-methyl-5-diphosphomethylpyrimidine => ATP + 4-Amino-5-phosphomethyl-2-methylpyrimidine
Hydroxymethylpyrimidine phosphate synthase ThiC (EC 4.1.99.17)
  genes: PGSC0003DMP400007423
  S-Adenosyl-L-methionine + AIR => Formate + L-Methionine + 2 H+ + CO + 4-Amino-5-phosphomethyl-2-methylpyrimidine + 5'-Deoxyadenosine
Thiazole biosynthetic enzyme Thi4
  genes: PGSC0003DMP400033461
  H2O + 2-carboxylate-4-methyl-5-beta-(ethyl adenosine 5-diphosphate) thiazole => CO2 + AMP + H+ + 4-Methyl-5--2-phosphoethyl-thiazole
  NAD + Glycine + L-Cysteine => 3 H2O + L-Alanine + Nicotinamide + 2-carboxylate-4-methyl-5-beta-(ethyl adenosine 5-diphosphate) thiazole

Class: Cofactors

MetaCyc pathways covered: 4-amino-2-methyl-5-diphosphomethylpyrimidine biosynthesis; thiamine diphosphate biosynthesis IV (eukaryotes); thiazole biosynthesis III (eukaryotes); hydroxymethylpyrimidine salvage